DTTP biosynthesis in Rhodocyclus tenuis

Class: Pyrimidine metabolism. Proteins placed by automatic annotation (unreviewed entries).

Member: thymidylate synthase (EC 2.1.1.45). Genes: thyA (GGD90_001747, A0A840G656)
  dUMP + (6R)-5,10-methylene-5,6,7,8-tetrahydrofolate = 7,8-dihydrofolate + dTMP [RHEA:12104]
